Pathway: Purine metabolism - Halichoeres trimaculatus (threespot wrasse)
KEGG pathway htc00230
Organism: Halichoeres trimaculatus (threespot wrasse) (Eukaryotes > Animals > Fishes > other Teleostei)
Genes are placed on KEGG's reference pathway by orthology. The organism may not use every step.
Only part of this genome's gene assignments is listed here.
Class: Metabolism > Nucleotide metabolism

[De novo purine biosynthesis, PRPP + glutamine => IMP (module M00048, complete in this genome)]
Step 1: 5-Phospho-alpha-D-ribose 1-diphosphate + L-Glutamine => 5-Phosphoribosylamine. 5-Phosphoribosylamine + Diphosphate + L-Glutamate <=> L-Glutamine + 5-Phospho-alpha-D-ribose 1-diphosphate + H2O (R01072, EC 2.4.2.14). Catalysed by amidophosphoribosyltransferase: ppat (141789029).
Step 2: 5-Phosphoribosylamine => 5'-Phosphoribosylglycinamide. ATP + 5-Phosphoribosylamine + Glycine <=> ADP + Orthophosphate + 5'-Phosphoribosylglycinamide (R04144, EC 6.3.4.13). Catalysed by phosphoribosylamine--glycine ligase / phosphoribosylglycinamide formyltransferase / phosphoribosylformylglycinamidine cyclo-ligase: 141786124.
Step 3: 5'-Phosphoribosylglycinamide => 5'-Phosphoribosyl-N-formylglycinamide. 10-Formyltetrahydrofolate + 5'-Phosphoribosylglycinamide <=> Tetrahydrofolate + 5'-Phosphoribosyl-N-formylglycinamide (R04325, EC 2.1.2.2). Catalysed by phosphoribosylamine--glycine ligase / phosphoribosylglycinamide formyltransferase / phosphoribosylformylglycinamidine cyclo-ligase: 141786124.
Step 4: 5'-Phosphoribosyl-N-formylglycinamide => 2-(Formamido)-N1-(5'-phosphoribosyl)acetamidine. ATP + 5'-Phosphoribosyl-N-formylglycinamide + L-Glutamine + H2O <=> ADP + Orthophosphate + 2-(Formamido)-N1-(5'-phosphoribosyl)acetamidine + L-Glutamate (R04463, EC 6.3.5.3). Catalysed by phosphoribosylformylglycinamidine synthase: pfas (141789296).
Step 5: 2-(Formamido)-N1-(5'-phosphoribosyl)acetamidine => Aminoimidazole ribotide. ATP + 2-(Formamido)-N1-(5'-phosphoribosyl)acetamidine <=> ADP + Orthophosphate + Aminoimidazole ribotide (R04208, EC 6.3.3.1). Catalysed by phosphoribosylamine--glycine ligase / phosphoribosylglycinamide formyltransferase / phosphoribosylformylglycinamidine cyclo-ligase: 141786124.
Step 6: Aminoimidazole ribotide => 5-Carboxyamino-1-(5-phospho-D-ribosyl)imidazole. Reaction R07404.
Step 7: 5-Carboxyamino-1-(5-phospho-D-ribosyl)imidazole <=> 1-(5-Phospho-D-ribosyl)-5-amino-4-imidazolecarboxylate. Reaction R07405.
  Alternative to steps 6-7: Aminoimidazole ribotide <=> 1-(5-Phospho-D-ribosyl)-5-amino-4-imidazolecarboxylate. 1-(5-Phospho-D-ribosyl)-5-amino-4-imidazolecarboxylate <=> Aminoimidazole ribotide + CO2 (R04209, EC 4.1.1.21). Catalysed by phosphoribosylaminoimidazole carboxylase / phosphoribosylaminoimidazole-succinocarboxamide synthase: paics (141789028).
Step 8: 1-(5-Phospho-D-ribosyl)-5-amino-4-imidazolecarboxylate <=> 1-(5'-Phosphoribosyl)-5-amino-4-(N-succinocarboxamide)-imidazole. ATP + 1-(5-Phospho-D-ribosyl)-5-amino-4-imidazolecarboxylate + L-Aspartate <=> ADP + Orthophosphate + 1-(5'-Phosphoribosyl)-5-amino-4-(N-succinocarboxamide)-imidazole (R04591, EC 6.3.2.6). Catalysed by phosphoribosylaminoimidazole carboxylase / phosphoribosylaminoimidazole-succinocarboxamide synthase: paics.
Step 9: 1-(5'-Phosphoribosyl)-5-amino-4-(N-succinocarboxamide)-imidazole <=> 1-(5'-Phosphoribosyl)-5-amino-4-imidazolecarboxamide. 1-(5'-Phosphoribosyl)-5-amino-4-(N-succinocarboxamide)-imidazole <=> Fumarate + 1-(5'-Phosphoribosyl)-5-amino-4-imidazolecarboxamide (R04559, EC 4.3.2.2). Catalysed by adenylosuccinate lyase: adsl (141809289).
Step 10: 1-(5'-Phosphoribosyl)-5-amino-4-imidazolecarboxamide => 1-(5'-Phosphoribosyl)-5-formamido-4-imidazolecarboxamide. 10-Formyltetrahydrofolate + 1-(5'-Phosphoribosyl)-5-amino-4-imidazolecarboxamide <=> Tetrahydrofolate + 1-(5'-Phosphoribosyl)-5-formamido-4-imidazolecarboxamide (R04560, EC 2.1.2.3). Catalysed by phosphoribosylaminoimidazolecarboxamide formyltransferase / IMP cyclohydrolase: atic (141787415).
Step 11: 1-(5'-Phosphoribosyl)-5-formamido-4-imidazolecarboxamide <=> IMP. IMP + H2O <=> 1-(5'-Phosphoribosyl)-5-formamido-4-imidazolecarboxamide (R01127, EC 3.5.4.10). Catalysed by phosphoribosylaminoimidazolecarboxamide formyltransferase / IMP cyclohydrolase: atic.

[Adenine ribonucleotide degradation, AMP => Urate (module M00958, complete in this genome)]
Step 1: AMP => IMP. AMP + H2O <=> IMP + Ammonia (R00181, EC 3.5.4.6). Catalysed by AMP deaminase: ampd3a (141788205), ampd2a (141789987), ampd3b (141796410), ampd1 (141799335), ampd2b (141800057).
Step 2: IMP => Inosine. IMP + H2O <=> Inosine + Orthophosphate (R01126, EC 3.1.3.5). Catalysed by 5'-nucleotidase: nt5m (141785195), nt5c2a (141795004), 141796754, 141801802, nt5c1aa (141802988), nt5c2b (141805247), nt5c2l1 (141805359), 141806043; 5'-nucleotidase: nt5e (141801875).
Step 3: From the substrate of step 1: AMP => Adenosine. AMP + H2O <=> Adenosine + Orthophosphate (R00183, EC 3.1.3.5). Catalysed by 5'-nucleotidase: nt5m, nt5c2a, 141796754, 141801802, nt5c1aa, nt5c2b, nt5c2l1, 141806043; 5'-nucleotidase: nt5e.
Step 4: Adenosine => Inosine. Adenosine + H2O <=> Inosine + Ammonia (R01560, EC 3.5.4.4). Catalysed by adenosine deaminase: ada (141799953).
Step 5: Inosine <=> Hypoxanthine. Inosine + Orthophosphate <=> Hypoxanthine + alpha-D-Ribose 1-phosphate (R01863, EC 2.4.2.1). Catalysed by purine-nucleoside phosphorylase: pnp4a (141794826), pnp6 (141796445), pnp4b (141800438), pnp5b (141804340), pnp5a (141811167).
Step 6: Hypoxanthine => Xanthine. Hypoxanthine + NAD+ + H2O <=> Xanthine + NADH + H+ (R01768, EC 1.17.1.4). Catalysed by xanthine dehydrogenase/oxidase: xdh (141786064). Alternatively: Hypoxanthine + Oxygen + H2O <=> Xanthine + Hydrogen peroxide (R01769, EC 1.17.3.2). Catalysed by xanthine dehydrogenase/oxidase: xdh.
Step 7: Xanthine => Urate. Xanthine + NAD+ + H2O <=> Urate + NADH + H+ (R02103, EC 1.17.1.4). Catalysed by xanthine dehydrogenase/oxidase: xdh. Alternatively: Xanthine + H2O + Oxygen <=> Urate + Hydrogen peroxide (R02107, EC 1.17.3.2). Catalysed by xanthine dehydrogenase/oxidase: xdh.

[Purine degradation, xanthine => urea (module M00546, complete in this genome)]
Step 1: Xanthine => Urate. Reaction R02103 (xdh), as in step 7 of module M00958. Alternatively: Reaction R02107 (xdh), as in step 7 of module M00958.
Step 2: Urate => 5-Hydroxyisourate. Urate + Oxygen + H2O <=> 5-Hydroxyisourate + Hydrogen peroxide (R02106, EC 1.7.3.3). Catalysed by urate oxidase: uox (141789499).
Step 3: 5-Hydroxyisourate => 5-Hydroxy-2-oxo-4-ureido-2,5-dihydro-1H-imidazole-5-carboxylate. 5-Hydroxyisourate + H2O <=> 5-Hydroxy-2-oxo-4-ureido-2,5-dihydro-1H-imidazole-5-carboxylate (R06601, EC 3.5.2.17). Catalysed by 5-hydroxyisourate hydrolase: uraha (141788231), 141796957.
Step 4: 5-Hydroxy-2-oxo-4-ureido-2,5-dihydro-1H-imidazole-5-carboxylate => (S)-Allantoin. 5-Hydroxy-2-oxo-4-ureido-2,5-dihydro-1H-imidazole-5-carboxylate <=> (S)-Allantoin + CO2 (R06604, EC 4.1.1.97). Catalysed by 2-oxo-4-hydroxy-4-carboxy-5-ureidoimidazoline decarboxylase: urad (141807691).
Step 5: (S)-Allantoin <=> Allantoate. (S)-Allantoin + H2O <=> Allantoate (R02425, EC 3.5.2.5). Catalysed by allantoinase: 141789191.
Step 6: Allantoate <=> Urea. Allantoate + H2O <=> (S)-Ureidoglycolate + Urea (R02422, EC 3.5.3.4). Catalysed by allantoicase: allc (141802211).

[Adenine ribonucleotide biosynthesis, IMP => ADP,ATP (module M00049, complete in this genome)]
Step 1: IMP => N6-(1,2-Dicarboxyethyl)-AMP. GTP + IMP + L-Aspartate <=> GDP + Orthophosphate + N6-(1,2-Dicarboxyethyl)-AMP (R01135, EC 6.3.4.4). Catalysed by adenylosuccinate synthase: adss2l (141792130), adss2 (141795342), adss1 (141806549).
Step 2: N6-(1,2-Dicarboxyethyl)-AMP => AMP. N6-(1,2-Dicarboxyethyl)-AMP <=> Fumarate + AMP (R01083, EC 4.3.2.2). Catalysed by adenylosuccinate lyase: adsl.
Step 3: AMP <=> ADP. ATP + AMP <=> 2 ADP (R00127, EC 2.7.4.3). Catalysed by adenylate kinase: ak6 (141790978). Alternatively: Nucleoside triphosphate + AMP <=> NDP + ADP (R00333, EC 2.7.4.10). Catalysed by nucleoside-triphosphate--adenylate kinase: ak3 (141805649).
Step 4: ADP <=> ATP. ATP + NDP <=> ADP + Nucleoside triphosphate (R00331, EC 2.7.4.6). Catalysed by nucleoside-diphosphate kinase: nme2a (141785041), nme7 (141788727), nme6 (141802099), nme4 (141809369), 141809679, nme3 (141810226).

[Guanine ribonucleotide degradation, GMP => Urate (module M00959, complete in this genome)]
Step 1: GMP => Guanosine. GMP + H2O <=> Guanosine + Orthophosphate (R01227, EC 3.1.3.5). Catalysed by 5'-nucleotidase: nt5m, nt5c2a, 141796754, 141801802, nt5c1aa, nt5c2b, nt5c2l1, 141806043; 5'-nucleotidase: nt5e.
Step 2: Guanosine <=> Guanine. Guanosine + Orthophosphate <=> Guanine + alpha-D-Ribose 1-phosphate (R02147, EC 2.4.2.1). Catalysed by purine-nucleoside phosphorylase: pnp4a, pnp6, pnp4b, pnp5b, pnp5a.
Step 3: Guanine => Xanthine. Guanine + H2O <=> Xanthine + Ammonia (R01676, EC 3.5.4.3). Catalysed by guanine deaminase: gda (141790730).
Step 4: Xanthine => Urate. Reaction R02103 (xdh), as in step 7 of module M00958. Alternatively: Reaction R02107 (xdh), as in step 7 of module M00958.

[Guanine ribonucleotide biosynthesis, IMP => GDP,GTP (module M00050, partly present)]
Step 1: IMP => Xanthosine 5'-phosphate. Reaction R01130.
Step 2: Xanthosine 5'-phosphate => GMP. ATP + Xanthosine 5'-phosphate + Ammonia <=> AMP + Diphosphate + GMP (R01230, EC 6.3.5.2). Catalysed by GMP synthase (glutamine-hydrolysing): gmps (141798194). Alternatively: ATP + Xanthosine 5'-phosphate + L-Glutamine + H2O <=> AMP + Diphosphate + GMP + L-Glutamate (R01231, EC 6.3.5.2). Catalysed by GMP synthase (glutamine-hydrolysing): gmps.
Step 3: GMP <=> GDP. ATP + GMP <=> ADP + GDP (R00332, EC 2.7.4.8). Catalysed by guanylate kinase: guk1b (141789368), guk1a (141804779).
Step 4: GDP <=> GTP. ATP + GDP <=> ADP + GTP (R00330, EC 2.7.4.6). Catalysed by nucleoside-diphosphate kinase: nme2a, nme7, nme6, nme4, 141809679, nme3.

[Further reactions]
  D-Ribose 5-phosphate => 5-Phospho-alpha-D-ribose 1-diphosphate. ATP + D-Ribose 5-phosphate <=> AMP + 5-Phospho-alpha-D-ribose 1-diphosphate (R01049, EC 2.7.6.1). Catalysed by ribose-phosphate pyrophosphokinase: 141786132, prps1b (141793012).
  1-(5'-Phosphoribosyl)-5-amino-4-imidazolecarboxamide <=> 5-Amino-4-imidazolecarboxyamide. 1-(5'-Phosphoribosyl)-5-amino-4-imidazolecarboxamide + Diphosphate <=> 5-Amino-4-imidazolecarboxyamide + 5-Phospho-alpha-D-ribose 1-diphosphate (R04378, EC 2.4.2.7). Catalysed by adenine phosphoribosyltransferase: aprt (141795436).
  Hypoxanthine => IMP. IMP + Diphosphate <=> Hypoxanthine + 5-Phospho-alpha-D-ribose 1-diphosphate (R01132, EC 2.4.2.8). Catalysed by hypoxanthine phosphoribosyltransferase: hprt1 (141793059), hprt1l (141797081).
  Adenine <=> Deoxyadenosine. Deoxyadenosine + Orthophosphate <=> Adenine + 2-Deoxy-D-ribose 1-phosphate (R02557, EC 2.4.2.1). Catalysed by purine-nucleoside phosphorylase: pnp4a, pnp6, pnp4b, pnp5b, pnp5a.
  Deoxyadenosine => dAMP. ATP + Deoxyadenosine <=> ADP + dAMP (R02089, EC 2.7.1.76). Catalysed by deoxycitidine/deoxyadenosine/deoxyguanosine kinase: 141791811, dck (141805468).
  dAMP <=> dADP. ATP + dAMP <=> ADP + dADP (R01547, EC 2.7.4.3). Catalysed by adenylate kinase: ak6.
  dADP <=> dATP. ATP + dADP <=> ADP + dATP (R01137, EC 2.7.4.6). Catalysed by nucleoside-diphosphate kinase: nme2a, nme7, nme6, nme4, 141809679, nme3.
  dAMP <=> Deoxyadenosine. dAMP + H2O <=> Deoxyadenosine + Orthophosphate (R02088, EC 3.1.3.5, 3.1.3.89). Catalysed by 5'-nucleotidase: nt5m, nt5c2a, 141796754, 141801802, nt5c1aa, nt5c2b, nt5c2l1, 141806043; 5'-deoxynucleotidase: hddc2 (141801772); 5'-nucleotidase: nt5e.
  Deoxyadenosine => Deoxyinosine. Deoxyadenosine + H2O <=> Deoxyinosine + Ammonia (R02556, EC 3.5.4.4). Catalysed by adenosine deaminase: ada.
  Deoxyinosine <=> Hypoxanthine. Deoxyinosine + Orthophosphate <=> Hypoxanthine + 2-Deoxy-D-ribose 1-phosphate (R02748, EC 2.4.2.1). Catalysed by purine-nucleoside phosphorylase: pnp4a, pnp6, pnp4b, pnp5b, pnp5a.
  Adenine => 8-Hydroxyadenine. Adenine + NAD+ + H2O <=> 8-Hydroxyadenine + NADH + H+ (R12987, EC 1.17.1.4). Catalysed by xanthine dehydrogenase/oxidase: xdh.
  8-Hydroxyadenine => 2,8-Dihydroxyadenine. 8-Hydroxyadenine + NAD+ + H2O <=> 2,8-Dihydroxyadenine + NADH + H+ (R12988, EC 1.17.1.4). Catalysed by xanthine dehydrogenase/oxidase: xdh.
  8-Hydroxyadenine => 2,8-Dihydroxyadenine. 8-Hydroxyadenine + H2O + Oxygen <=> 2,8-Dihydroxyadenine + Hydrogen peroxide (R12990, EC 1.17.3.2). Catalysed by xanthine dehydrogenase/oxidase: xdh.
  Adenine => 8-Hydroxyadenine. Adenine + H2O + Oxygen <=> 8-Hydroxyadenine + Hydrogen peroxide (R12989, EC 1.17.3.2). Catalysed by xanthine dehydrogenase/oxidase: xdh.
  AMP <=> Adenine. AMP + Diphosphate <=> Adenine + 5-Phospho-alpha-D-ribose 1-diphosphate (R00190, EC 2.4.2.7). Catalysed by adenine phosphoribosyltransferase: aprt.
  Adenosine <=> AMP. ATP + Adenosine <=> ADP + AMP (R00185, EC 2.7.1.20). Catalysed by adenosine kinase: adkb (141784953), 141794960.
  Adenosine <=> Adenine. Adenosine + Orthophosphate <=> Adenine + alpha-D-Ribose 1-phosphate (R01561, EC 2.4.2.1). Catalysed by purine-nucleoside phosphorylase: pnp4a, pnp6, pnp4b, pnp5b, pnp5a.
  Xanthine => Xanthosine 5'-phosphate. Xanthosine 5'-phosphate + Diphosphate <=> Xanthine + 5-Phospho-alpha-D-ribose 1-diphosphate (R02142, EC 2.4.2.8). Catalysed by hypoxanthine phosphoribosyltransferase: hprt1, hprt1l.
  Xanthosine 5'-phosphate => Xanthosine. Xanthosine 5'-phosphate + H2O <=> Xanthosine + Orthophosphate (R02719, EC 3.1.3.5). Catalysed by 5'-nucleotidase: nt5m, nt5c2a, 141796754, 141801802, nt5c1aa, nt5c2b, nt5c2l1, 141806043; 5'-nucleotidase: nt5e.
  Xanthosine <=> Xanthine. Xanthosine + Orthophosphate <=> Xanthine + alpha-D-Ribose 1-phosphate (R02297, EC 2.4.2.1). Catalysed by purine-nucleoside phosphorylase: pnp4a, pnp6, pnp4b, pnp5b, pnp5a.
  ADP => AMP. ADP + H2O <=> AMP + Orthophosphate (R00122, EC 3.6.1.5). Catalysed by apyrase: entpd1 (141785281), entpd3 (141800243).
  P1,P4-Bis(5'-adenosyl)tetraphosphate => ATP. P1,P4-Bis(5'-adenosyl)tetraphosphate + H2O <=> ATP + AMP (R00184, EC 3.6.1.17). Catalysed by bis(5'-nucleosidyl)-tetraphosphatase: nudt2 (141788921).
  ATP => ADP. ATP + H2O <=> ADP + Orthophosphate (R00086, EC 3.6.1.15, 3.6.1.5). Catalysed by apyrase: entpd1, entpd3; nucleoside-triphosphatase: ntpcr (141795157).
  ATP => AMP. ATP + H2O <=> AMP + Diphosphate (R00087, EC 3.6.1.9). Catalysed by ectonucleotide pyrophosphatase/phosphodiesterase family member 1/3: enpp1 (141802250), 141802688.
  ATP => 3',5'-Cyclic AMP. ATP <=> 3',5'-Cyclic AMP + Diphosphate (R00089, EC 4.6.1.1). Catalysed by adenylate cyclase 2: adcy2a (141801163), adcy2b (141802606); adenylate cyclase 3: adcy3a (141800792), 141801856; adenylate cyclase 5: adcy5 (141808061); adenylate cyclase 7: adcy7 (141787429).
  3',5'-Cyclic AMP => AMP. 3',5'-Cyclic AMP + H2O <=> AMP (R00191, EC 3.1.4.17, 3.1.4.53). Catalysed by cAMP-specific phosphodiesterase 4: pde4ba (141788652), 141788678, pde4d (141789962), 141801614, 141803988, pde4ca (141804386), pde4a (141809260); cGMP-inhibited 3',5'-cyclic phosphodiesterase B: pde3b (141787860); dual 3',5'-cyclic-AMP and -GMP phosphodiesterase 11: pde11al (141801356), pde11a (141808620); calcium/calmodulin-dependent 3',5'-cyclic nucleotide phosphodiesterase: 141790235, pde1cb (141804319), pde1ca (141807775), 141808039; cGMP-dependent 3',5'-cyclic phosphodiesterase: pde2a (141797576); high affinity cAMP-specific 3',5'-cyclic phosphodiesterase 7: 141801776, pde7a (141807597); high affinity cAMP-specific and IBMX-insensitive 3',5'-cyclic phosphodiesterase 8: pde8a (141787601), pde8b (141805258); cAMP and cAMP-inhibited cGMP 3',5'-cyclic phosphodiesterase 10: pde10a (141795398); cGMP-inhibited 3',5'-cyclic phosphodiesterase A: 141796664.
  GMP => IMP. IMP + Ammonia + NADP+ <=> GMP + NADPH + H+ (R01134, EC 1.7.1.7). Catalysed by GMP reductase: gmpr (141803070), 141811025.
  Guanine => GMP. GMP + Diphosphate <=> Guanine + 5-Phospho-alpha-D-ribose 1-diphosphate (R01229, EC 2.4.2.8). Catalysed by hypoxanthine phosphoribosyltransferase: hprt1, hprt1l.
  GDP => GMP. GDP + H2O <=> GMP + Orthophosphate (R00328, EC 3.6.1.5, 3.6.1.6). Catalysed by apyrase: entpd1, entpd3; ectonucleoside triphosphate diphosphohydrolase 5/6: entpd6 (141795618), entpd5b (141801850), entpd5a (141806386); soluble calcium-activated nucleotidase 1: cant1b (141799885), cant1a (141809625); ectonucleoside triphosphate diphosphohydrolase 4: entpd4 (141791032).
  dGDP <=> dGTP. ATP + dGDP <=> ADP + dGTP (R01857, EC 2.7.4.6). Catalysed by nucleoside-diphosphate kinase: nme2a, nme7, nme6, nme4, 141809679, nme3.
  dGTP => dGMP. dGTP + H2O <=> dGMP + Diphosphate (R01855, EC 3.6.1.-). Catalysed by XTP/dITP diphosphohydrolase: itpa (141789159).
  dGMP <=> Deoxyguanosine. dGMP + H2O <=> Deoxyguanosine + Orthophosphate (R01968, EC 3.1.3.5, 3.1.3.89). Catalysed by 5'-nucleotidase: nt5m, nt5c2a, 141796754, 141801802, nt5c1aa, nt5c2b, nt5c2l1, 141806043; 5'-deoxynucleotidase: hddc2; 5'-nucleotidase: nt5e.
  Deoxyguanosine <=> dGMP. ATP + Deoxyguanosine <=> ADP + dGMP (R01967, EC 2.7.1.113). Catalysed by deoxycitidine/deoxyadenosine/deoxyguanosine kinase: 141791811, dck; deoxyguanosine kinase: dguok (141790446).
  dGMP <=> dGDP. ATP + dGMP <=> ADP + dGDP (R02090, EC 2.7.4.8). Catalysed by guanylate kinase: guk1b, guk1a.
  N6-Succino-2-amino-2'-deoxyadenylate => dZMP. N6-Succino-2-amino-2'-deoxyadenylate <=> dZMP + Fumarate (R12851, EC 4.3.2.2). Catalysed by adenylosuccinate lyase: adsl.
  dZMP => dZDP. dZMP + ATP <=> dZDP + ADP (R12852, EC 2.7.4.8). Catalysed by guanylate kinase: guk1b, guk1a.
  dZDP => dZTP. dZDP + ATP <=> dZTP + ADP (R12853, EC 2.7.4.6). Catalysed by nucleoside-diphosphate kinase: nme2a, nme7, nme6, nme4, 141809679, nme3.
  Deoxyguanosine <=> Guanine. Deoxyguanosine + Orthophosphate <=> Guanine + 2-Deoxy-D-ribose 1-phosphate (R01969, EC 2.4.2.1). Catalysed by purine-nucleoside phosphorylase: pnp4a, pnp6, pnp4b, pnp5b, pnp5a.
  GTP => GDP. GTP + H2O <=> GDP + Orthophosphate (R00335, EC 3.6.1.5). Catalysed by apyrase: entpd1, entpd3.
  GTP => GMP. GTP + H2O <=> GMP + Diphosphate (R00426, EC 3.6.1.9). Catalysed by ectonucleotide pyrophosphatase/phosphodiesterase family member 1/3: enpp1, 141802688.
  Guanosine 3'-diphosphate 5'-triphosphate <=> Guanosine 3',5'-bis(diphosphate). Guanosine 3'-diphosphate 5'-triphosphate + H2O <=> Guanosine 3',5'-bis(diphosphate) + Orthophosphate (R03409, EC 3.6.1.11). Catalysed by exopolyphosphatase: prune1 (141800187).
  GTP => 3',5'-Cyclic GMP. GTP <=> 3',5'-Cyclic GMP + Diphosphate (R00434, EC 4.6.1.1, 4.6.1.2). Catalysed by guanylate cyclase, other: 141800292; adenylate cyclase 2: adcy2a, adcy2b; adenylate cyclase 3: adcy3a, 141801856; adenylate cyclase 5: adcy5; adenylate cyclase 7: adcy7; guanylate cyclase soluble subunit alpha: gucy1a2 (141798093), gucy1a1 (141811095); guanylate cyclase soluble subunit beta: gucy1b2 (141786243), gucy1b1 (141811102); heat-stable enterotoxin receptor: gucy2cb (141785184), gucy2ca (141809734); guanylate cyclase 2D/E: 141811083; atrial natriuretic peptide receptor 1: 141800757; guanylate cyclase 2G: gucy2g (141784943).
  3',5'-Cyclic GMP => GMP. 3',5'-Cyclic GMP + H2O <=> GMP (R01234, EC 3.1.4.17, 3.1.4.35). Catalysed by rod cGMP-specific 3',5'-cyclic phosphodiesterase subunit alpha: pde6a (141793276); cGMP-inhibited 3',5'-cyclic phosphodiesterase B: pde3b; dual 3',5'-cyclic-AMP and -GMP phosphodiesterase 11: pde11al, pde11a; calcium/calmodulin-dependent 3',5'-cyclic nucleotide phosphodiesterase: 141790235, pde1cb, pde1ca, 141808039; rod cGMP-specific 3',5'-cyclic phosphodiesterase subunit beta: 141805815; cone cGMP-specific 3',5'-cyclic phosphodiesterase subunit alpha': pde6c (141785302), 141795195; retinal rod rhodopsin-sensitive cGMP 3',5'-cyclic phosphodiesterase subunit delta: pde6d (141789005); retinal rod rhodopsin-sensitive cGMP 3',5'-cyclic phosphodiesterase subunit gamma: pde6gb (141784836); high affinity cGMP-specific 3',5'-cyclic phosphodiesterase 9: 141785857, pde9ac (141798128), pde9aa (141808003), 141808489; cGMP-specific 3',5'-cyclic phosphodiesterase: pde5aa (141809106), pde5ab (141811385); cGMP-dependent 3',5'-cyclic phosphodiesterase: pde2a; cAMP and cAMP-inhibited cGMP 3',5'-cyclic phosphodiesterase 10: pde10a; cGMP-inhibited 3',5'-cyclic phosphodiesterase A: 141796664.
  GTP => P1,P4-Bis(5'-guanosyl) tetraphosphate. P1,P4-Bis(5'-guanosyl) tetraphosphate + H2O <=> GTP + GMP (R01232, EC 3.6.1.17). Catalysed by bis(5'-nucleosidyl)-tetraphosphatase: nudt2.
  P1,P3-Bis(5'-adenosyl) triphosphate => ADP. P1,P3-Bis(5'-adenosyl) triphosphate + H2O <=> ADP + AMP (R00187, EC 3.6.1.29). Catalysed by bis(5'-adenosyl)-triphosphatase: fhit (141794967); ectonucleotide pyrophosphatase/phosphodiesterase family member 4: 141785499, enpp4 (141785909).
  ITP => IDP. ITP + H2O <=> IDP + Orthophosphate (R00719, EC 3.6.1.5). Catalysed by apyrase: entpd1, entpd3.
  IDP <=> ITP. ATP + IDP <=> ADP + ITP (R00722, EC 2.7.4.6). Catalysed by nucleoside-diphosphate kinase: nme2a, nme7, nme6, nme4, 141809679, nme3.
  ITP => IMP. ITP + H2O <=> IMP + Diphosphate (R00720, EC 3.6.1.66). Catalysed by XTP/dITP diphosphohydrolase: itpa.
  IDP => IMP. IDP + H2O <=> IMP + Orthophosphate (R00961, EC 3.6.1.5, 3.6.1.6, 3.6.1.64). Catalysed by apyrase: entpd1, entpd3; ectonucleoside triphosphate diphosphohydrolase 5/6: entpd6, entpd5b, entpd5a; soluble calcium-activated nucleotidase 1: cant1b, cant1a; ectonucleoside triphosphate diphosphohydrolase 4: entpd4; U8 snoRNA-decapping enzyme: 141799350.
  ADP-ribose => D-Ribose 5-phosphate. ADP-ribose + H2O <=> AMP + D-Ribose 5-phosphate (R01054, EC 3.6.1.13, 3.6.1.53). Catalysed by manganese-dependent ADP-ribose/CDP-alcohol diphosphatase: adprm (141784786); ADP-ribose diphosphatase / 8-oxo-dGDP phosphatase / ADP-D-ribose pyrophosphorylase: nudt5 (141810559); ADP-ribose diphosphatase: nudt9 (141808972).
  alpha-D-Ribose 1-phosphate <=> D-Ribose 5-phosphate (R01057, EC 5.4.2.2, 5.4.2.7). Catalysed by phosphoglucomutase: pgm1 (141789286), 141804482; phosphoglucomutase / phosphopentomutase: pgm2 (141799850).
  P1,P4-Bis(5'-xanthosyl) tetraphosphate => XTP. P1,P4-Bis(5'-xanthosyl) tetraphosphate + H2O <=> XTP + Xanthosine 5'-phosphate (R02805, EC 3.6.1.17). Catalysed by bis(5'-nucleosidyl)-tetraphosphatase: nudt2.
  XTP => Xanthosine 5'-phosphate. XTP + H2O <=> Xanthosine 5'-phosphate + Diphosphate (R02720, EC 3.6.1.66). Catalysed by XTP/dITP diphosphohydrolase: itpa.
  dIDP <=> dITP. ATP + dIDP <=> ADP + dITP (R03530, EC 2.7.4.6). Catalysed by nucleoside-diphosphate kinase: nme2a, nme7, nme6, nme4, 141809679, nme3.
  dITP => 2'-Deoxyinosine 5'-phosphate. dITP + H2O <=> 2'-Deoxyinosine 5'-phosphate + Diphosphate (R03531, EC 3.6.1.66). Catalysed by XTP/dITP diphosphohydrolase: itpa.
  dIDP => 2'-Deoxyinosine 5'-phosphate. dIDP + H2O <=> 2'-Deoxyinosine 5'-phosphate + Orthophosphate (R10235, EC 3.6.1.64). Catalysed by U8 snoRNA-decapping enzyme: 141799350.

[Modules complete in this genome]
  De novo purine biosynthesis, PRPP + glutamine => IMP (M00048)
  Adenine ribonucleotide biosynthesis, IMP => ADP,ATP (M00049)
  PRPP biosynthesis, ribose-5P => PRPP (M00005)
  Purine degradation, xanthine => urea (M00546)
  Guanine ribonucleotide degradation, GMP => Urate (M00959)
  Adenine ribonucleotide degradation, AMP => Urate (M00958)
